FMN biosynthesis in Deinobacterium chartae

Class: Cofactor biosynthesis. Proteins placed by automatic annotation (unreviewed entries).

Sub-pathway: FMN from riboflavin (ATP route)
Step 1 of 1: riboflavin kinase (EC 2.7.1.26); FAD synthase (EC 2.7.7.2). Genes: HNR42_001419 (A0A841HYP0)
  riboflavin + ATP = FMN + ADP + H(+) [RHEA:14357]
  FMN + ATP + H(+) = FAD + diphosphate [RHEA:17237]
